Pyridoxal phosphate biosynthesis in Snodgrassella alvi wkB2

Genome GCF_000600005.1 (Betaproteobacteria); 6 of 8 orthologous groups present.

- PdxB, 4-phosphoerythronate dehydrogenase (COG1052; EC 1.1.1.290): SALWKB2_RS00060 (WP_025329670.1, 312 aa)
- dxs, Deoxyxylulose-5-phosphate synthase (COG1154; EC 2.2.1.7): SALWKB2_RS10725 (WP_038649072.1, 625 aa)
- pdxA, 4-hydroxy-L-threonine phosphate dehydrogenase PdxA (COG1995; EC 1.1.1.262): SALWKB2_RS08360 (WP_025331223.1, 330 aa)
- pdxJ, Pyridoxine 5'-phosphate synthase PdxJ (COG0854; EC 2.6.99.2): SALWKB2_RS04215 (WP_025330434.1, 243 aa)
- pdxK, Pyridoxal/pyridoxine/pyridoxamine kinase (COG2240; EC 2.7.1.35): SALWKB2_RS01215 (WP_025329879.1, 288 aa)
- pdxH, Pyridoxine/pyridoxamine 5'-phosphate oxidase (COG0259; EC 1.4.3.5): SALWKB2_RS05060 (WP_025330597.1, 210 aa)
Not found in this genome: SNZ1 (COG0214), SNZ2 (COG0311)
